Organism: Idiomarina tyrosinivorans. Proteins placed by automatic annotation (unreviewed entries).

Member: 3-hydroxyisobutyrate dehydrogenase (EC 1.1.1.31). Genes: mmsB (CWI84_05625, A0A432ZRK5)
  3-hydroxy-2-methylpropanoate + NAD(+) = 2-methyl-3-oxopropanoate + NADH + H(+) [RHEA:17681]

Pathway: L-valine degradation (amino-acid degradation) in Idiomarina tyrosinivorans.
